# Sipa1l3
Organism: Mus musculus (translated from human by orthology)
Evidence: text mining, prediction, high-throughput screens or automatic expansion of pathway diagrams; not curated as such by hand
Identifier: G3X9J0
Protein name: Signal-induced proliferation-associated 1-like protein 3

Text-mined or predicted regulation:
1. Ar (Androgen receptor) regulates transcription of Sipa1l3 [HTRIdb, ReMap, DoRothEA confidence D; PMID 20610535]
2. Transcription factors without a cited paper, each regulates transcription of Sipa1l3: Adnp, Arid3a, Ascl1, Atf1, Bach2, Bcl6, Bhlhe22, Bhlhe40, Bmal1, Cdx2, Creb1, Crem, E2f5, E2f6, Ebf1, Ehf, Elf1, Elf5, Erg, Fli1, Foxa2, Foxj2, Gabpa, Gata6, Hsf1, Irf4, Junb, Kdm5b, Mafb, Max, Mxi1, Myc, Mycn, Myod1, Ncoa3, Neurod1, Nfe2, Nfyb, Nme2, Nr2f1, Nr3c1, Nrf1, Pax5, Pbx2, Pdx1, Pgr, Pknox1, Pou4f2, Prox1, Rfx5, Runx1, Runx3, Setdb1, Smad3, Snai2, Sp1, Spib, Srebf1, Tbx21, Tcf12, Tcf7, Terf1, Tfap4, Tfdp1, Thap11, Tp63, Usf1, Yy1, Zfp110, Zfp273, Zfp369, Zfp384, Zfp457, Zfp58, Zfp595, Zfp644, Zfp708, Zfp738, Zfp85, Znf143, Znf207, Znf24, Znf263, Znf728 [ReMap, DoRothEA confidence D]; Cebpa, E2f1, Egr1, Ets1, Fos, Foxa1, Foxp1, Gata2, Gata3, Stat1 [PAZAR, DoRothEA confidence D]; Ctcf, Esr1, Hnf4a, Mitf, Tfap2c [PAZAR, ReMap, DoRothEA confidence B]; Grhl2, Tcf3 [ARACNe-GTEx, ReMap, DoRothEA confidence C]; Six5 [ENCODE-proximal, ReMap, DoRothEA confidence D]; Spi1 [ENCODE-proximal, PAZAR, ReMap, DoRothEA confidence B]